Fatty acids biosynthesis in Pengzhenrongella sicca LRZ-2

Genome GCF_017569225.1 (Actinomycetota); 10 of 15 orthologous groups present.

- FabD, Malonyl CoA-acyl carrier protein transacylase (COG0331; EC 2.3.1.39): J4E96_RS13850 (WP_227422681.1, 321 aa)
- FabH, 3-oxoacyl-[acyl-carrier-protein] synthase III (COG0332; EC 2.3.1.41;EC 2.3.1.180): J4E96_RS06880 (WP_227425027.1, 340 aa), J4E96_RS13855 (WP_227422682.1, 334 aa)
- FabG, 3-oxoacyl-[acyl-carrier-protein] reductase (COG1028; EC 1.1.1.100): J4E96_RS00855 (WP_227423936.1, 449 aa), J4E96_RS01460 (WP_227424039.1, 261 aa), J4E96_RS02210 (WP_227424174.1, 241 aa), J4E96_RS04095 (WP_227424514.1, 255 aa), J4E96_RS07310 (WP_227425104.1, 246 aa), J4E96_RS08070 (WP_227425241.1, 226 aa), J4E96_RS09090 (WP_227425427.1, 242 aa), J4E96_RS10590 (WP_227425730.1, 475 aa), J4E96_RS12145 (WP_227422362.1, 261 aa), J4E96_RS12415 (WP_264466152.1, 290 aa), J4E96_RS18285 (WP_227423455.1, 251 aa), J4E96_RS18300 (WP_227423458.1, 265 aa), J4E96_RS20170 (WP_264466191.1, 40 aa), J4E96_RS20185 (WP_264466194.1, 110 aa)
- FabI, Enoyl-[acyl-carrier-protein] reductase (COG0623; EC 1.3.1.9): J4E96_RS07315 (WP_227425105.1, 255 aa)
- FabB, 3-oxoacyl-[acyl-carrier-protein] synthase (COG0304; EC 2.3.1.41): J4E96_RS13865 (WP_227422684.1, 414 aa)
- PaaJ, Acetyl-CoA acetyltransferase (COG0183; EC 2.3.1.9): J4E96_RS00860 (WP_227423937.1, 458 aa), J4E96_RS04100 (WP_227424515.1, 392 aa), J4E96_RS13150 (WP_227422549.1, 421 aa)
- FadB, 3-hydroxyacyl-CoA dehydrogenase (COG1250; EC 1.1.1.35): J4E96_RS13155 (WP_227422550.1, 720 aa)
- CaiD, Enoyl-CoA hydratase/carnithine racemase (COG1024; EC 4.2.1.17;EC 4.2.1.149): J4E96_RS13155 (WP_227422550.1, 720 aa)
- CaiA, Acyl-CoA dehydrogenase (COG1960; EC 1.3.99.-): J4E96_RS00870 (WP_227425611.1, 709 aa), J4E96_RS03575 (WP_227424419.1, 383 aa), J4E96_RS04085 (WP_227424512.1, 379 aa), J4E96_RS09535 (WP_227425504.1, 404 aa)
- AcpP, Acyl carrier protein (COG0236): J4E96_RS02200 (WP_227424172.1, 84 aa), J4E96_RS13860 (WP_227422683.1, 83 aa)
Not found in this genome: AccA (COG0825), AccB (COG0511), AccC (COG0439), AccD (COG0777), FabA (COG0764)
